# Biosynthesis of unsaturated fatty acids - Serpula lacrymans
KEGG pathway sla01040
Organism: Serpula lacrymans (Eukaryotes > Fungi > Basidiomycetes > Agaricomycetes)
Derived from the reference map by orthology, which does not show that the pathway is active here.
Only part of this genome's gene assignments is listed here.
Class: Metabolism > Lipid metabolism

beta-Oxidation, peroxisome, VLCFA (module M00861, partly present):
1) (6Z,9Z,12Z,15Z,18Z,21Z)-Tetracosahexaenoyl-CoA => (2E,6Z,9Z,12Z,15Z,18Z,21Z)-Tetracosaheptaenoyl-CoA. (6Z,9Z,12Z,15Z,18Z,21Z)-Tetracosahexaenoyl-CoA + Oxygen <=> (2E,6Z,9Z,12Z,15Z,18Z,21Z)-Tetracosaheptaenoyl-CoA + Hydrogen peroxide (R07934, EC 1.3.3.6). Catalysed by acyl-CoA oxidase: SERLADRAFT_477680.
2) (2E,6Z,9Z,12Z,15Z,18Z,21Z)-Tetracosaheptaenoyl-CoA => (3R,6Z,9Z,12Z,15Z,18Z,21Z)-3-Hydroxytetracosahexaenoyl-CoA. Reaction R07935.
3) (3R,6Z,9Z,12Z,15Z,18Z,21Z)-3-Hydroxytetracosahexaenoyl-CoA => (6Z,9Z,12Z,15Z,18Z,21Z)-3-Oxotetracosahexaenoyl-CoA. Reaction R07936.
4) (6Z,9Z,12Z,15Z,18Z,21Z)-3-Oxotetracosahexaenoyl-CoA => (4Z,7Z,10Z,13Z,16Z,19Z)-Docosahexaenoyl-CoA. (4Z,7Z,10Z,13Z,16Z,19Z)-Docosahexaenoyl-CoA + Acetyl-CoA <=> CoA + (6Z,9Z,12Z,15Z,18Z,21Z)-3-Oxotetracosahexaenoyl-CoA (R07937, EC 2.3.1.16, 2.3.1.176). Catalysed by acetyl-CoA acyltransferase 1: SERLADRAFT_464779, SERLADRAFT_472084, SERLADRAFT_477203; sterol carrier protein 2: SERLADRAFT_363897, SERLADRAFT_453500.
5) New starting compound: (6Z,9Z,12Z,15Z,18Z)-Tetracosapentaenoyl-CoA => (2E,6Z,9Z,12Z,15Z,18Z)-Tetracosahexaenoyl-CoA. (6Z,9Z,12Z,15Z,18Z)-Tetracosapentaenoyl-CoA + Oxygen <=> (2E,6Z,9Z,12Z,15Z,18Z)-Tetracosahexaenoyl-CoA + Hydrogen peroxide (R07950, EC 1.3.3.6). Catalysed by acyl-CoA oxidase: SERLADRAFT_477680.
6) (2E,6Z,9Z,12Z,15Z,18Z)-Tetracosahexaenoyl-CoA => (3R,6Z,9Z,12Z,15Z,18Z)-3-Hydroxytetracosapentaenoyl-CoA. Reaction R07951.
7) (3R,6Z,9Z,12Z,15Z,18Z)-3-Hydroxytetracosapentaenoyl-CoA => (6Z,9Z,12Z,15Z,18Z)-3-Oxotetracosapentaenoyl-CoA. Reaction R07952.
8) (6Z,9Z,12Z,15Z,18Z)-3-Oxotetracosapentaenoyl-CoA => (4Z,7Z,10Z,13Z,16Z)-Docosapentaenoyl-CoA. (4Z,7Z,10Z,13Z,16Z)-Docosapentaenoyl-CoA + Acetyl-CoA <=> CoA + (6Z,9Z,12Z,15Z,18Z)-3-Oxotetracosapentaenoyl-CoA (R07953, EC 2.3.1.16, 2.3.1.176). Catalysed by acetyl-CoA acyltransferase 1: SERLADRAFT_464779, SERLADRAFT_472084, SERLADRAFT_477203; sterol carrier protein 2: SERLADRAFT_363897, SERLADRAFT_453500.

Further reactions:
- 3-Oxostearoyl-CoA + NADPH + H+ => NADP+ + 3-Hydroxyoctadecanoyl-CoA. 3-Oxostearoyl-CoA + NADPH + H+ <=> 3-Hydroxyoctadecanoyl-CoA + NADP+ (R07759, EC 1.1.1.330). Catalysed by 17beta-estradiol 17-dehydrogenase / very-long-chain 3-oxoacyl-CoA reductase: SERLADRAFT_463616.
- 3-Hydroxyoctadecanoyl-CoA => (2E)-Octadecenoyl-CoA. 3-Hydroxyoctadecanoyl-CoA <=> (2E)-Octadecenoyl-CoA + H2O (R07760, EC 4.2.1.134). Catalysed by very-long-chain (3R)-3-hydroxyacyl-CoA dehydratase: SERLADRAFT_466079.
- NADPH + H+ + (2E)-Octadecenoyl-CoA => Stearoyl-CoA. (2E)-Octadecenoyl-CoA + NADPH + H+ <=> Stearoyl-CoA + NADP+ (R07761, EC 1.3.1.93). Catalysed by very-long-chain enoyl-CoA reductase: SERLADRAFT_449601.
- Stearoyl-CoA => Oleoyl-CoA. Stearoyl-CoA + 2 Ferrocytochrome b5 + Oxygen + 2 H+ <=> Oleoyl-CoA + 2 Ferricytochrome b5 + 2 H2O (R02222, EC 1.14.19.1). Catalysed by stearoyl-CoA desaturase (Delta-9 desaturase): SERLADRAFT_432659, SERLADRAFT_457038, SERLADRAFT_478320.
- Links Oleoyl-CoA and Linoleoyl-CoA. Oleoyl-CoA + 2 Ferrocytochrome b5 + Oxygen + 2 H+ <=> Linoleoyl-CoA + 2 Ferricytochrome b5 + 2 H2O (R11043, EC 1.14.19.6). Catalysed by omega-6 fatty acid desaturase / acyl-lipid omega-6 desaturase (Delta-12 desaturase): SERLADRAFT_469833.
- Palmitoyl-CoA => Palmitoleoyl-CoA. Palmitoyl-CoA + 2 Ferrocytochrome b5 + Oxygen + 2 H+ <=> Palmitoleoyl-CoA + 2 Ferricytochrome b5 + 2 H2O (R12173, EC 1.14.19.1). Catalysed by stearoyl-CoA desaturase (Delta-9 desaturase): SERLADRAFT_432659, SERLADRAFT_457038, SERLADRAFT_478320.
